L-valine degradation in Streptomyces variegatus

Class: Amino-acid degradation. Proteins placed by automatic annotation (unreviewed entries).

Member: valine dehydrogenase (NAD(+)) (EC 1.4.1.23). Genes: UK15_29310 (A0A0M2GL55)
  L-valine + NAD(+) + H2O = 3-methyl-2-oxobutanoate + NH4(+) + NADH + H(+) [RHEA:30763]
